DTDP-L-rhamnose biosynthesis in Nocardia ninae NBRC 108245

Class: Carbohydrate biosynthesis. Proteins placed by automatic annotation (unreviewed entries).

Other members. Genes: rmlD (NN4_85940, A0A511MU10)
